# Sulfur metabolism - Candidatus Nitrosoglobus terrae
KEGG pathway ntt00920
Organism: Candidatus Nitrosoglobus terrae (Prokaryotes > Bacteria > other Gammaproteobacteria > Nitrosoglobus)
Genes are placed on KEGG's reference pathway by orthology. The organism may not use every step.
Class: Metabolism > Energy metabolism

Assimilatory sulfate reduction, sulfate => H2S (module M00176, complete in this genome)
1. Sulfate <=> Adenylyl sulfate. ATP + Sulfate <=> Diphosphate + Adenylyl sulfate (R00529, EC 2.7.7.4). Catalysed by sulfate adenylyltransferase subunit 1: TAO_0692; sulfate adenylyltransferase subunit 2: TAO_0691.
2. Adenylyl sulfate => 3'-Phosphoadenylyl sulfate. ATP + Adenylyl sulfate <=> ADP + 3'-Phosphoadenylyl sulfate (R00509, EC 2.7.1.25). Catalysed by adenylylsulfate kinase: TAO_1501.
3. 3'-Phosphoadenylyl sulfate => Sulfite. Thioredoxin + 3'-Phosphoadenylyl sulfate <=> Thioredoxin disulfide + Sulfite + Adenosine 3',5'-bisphosphate (R02021, EC 1.8.4.8). Catalysed by phosphoadenosine phosphosulfate reductase: TAO_0690.
4. Sulfite <=> Hydrogen sulfide. Hydrogen sulfide + 3 NADP+ + 3 H2O <=> Sulfite + 3 NADPH + 3 H+ (R00858, EC 1.8.1.2). Catalysed by sulfite reductase (NADPH) flavoprotein alpha-component: TAO_1308; sulfite reductase (NADPH) hemoprotein beta-component: TAO_1307.

Further reactions
- Thiosulfate => Tetrathionate. 2 Thiosulfate + 2 Ferricytochrome c <=> Tetrathionate + 2 Ferrocytochrome c (R00029, EC 1.8.2.2). Catalysed by thiosulfate dehydrogenase: TAO_1755.
- 3'-Phosphoadenylyl sulfate => Adenylyl sulfate. 3'-Phosphoadenylyl sulfate + H2O <=> Adenylyl sulfate + Orthophosphate (R00508, EC 3.1.3.7). Catalysed by 3'(2'), 5'-bisphosphate nucleotidase: TAO_0614.
- Hydrogen sulfide => Polysulfide. n Hydrogen sulfide + n Quinone <=> Polysulfide + n Hydroquinone (R10152, EC 1.8.5.4). Catalysed by sulfide:quinone oxidoreductase: TAO_0062.

Modules complete in this genome
- Cysteine biosynthesis, serine => cysteine (M00021)
- Assimilatory sulfate reduction, sulfate => H2S (M00176)
